EMBL GEMs Joostella marina DSM 19592: Reactions with no subsystem
Organism: Joostella marina DSM 19592
19 reactions and 15 genes.

reaction | equation | compartment | EC | gene rule | PMID
4 carboxymuconolactone decarboxylase | 4-Carboxymuconolactone -> CO2 + H+ + 5-Oxo-4,5-dihydrofuran-2-acetate | cytosol | 4.1.1.44 | WP_008612864.1 | -
CYSS2 | O-Acetyl-L-serine + Thiosulfate -> Acetate + S-Sulfo-L-cysteine | cytosol | 2.5.1.47 | WP_008614426.1 | -
Cysteine transaminase irreversible | L-Glutamate + Mercaptopyruvate -> 2-Oxoglutarate + L-Cysteine | cytosol | 2.6.1.3 | WP_008612245.1 | -
Biomass reaction | 0.000215957 10-Formyltetrahydrofolate + 0.497466 L-Alanine + 0.000215957 S-Adenosyl-L-methionine + 0.286451 L-Arginine + 0.233442 L-Asparagine + 0.233442 L-Aspartate + 52.4155 ATP + 0.00504062 Calcium + 0.00504062 Chloride + 0.000557809 CoA + 9.68419e-05 Co2+ + 0.129292 CTP + 0.000686609 Cu2+ + 0.0886878 L-Cysteine + 0.0253397 DATP + 0.0261638 DCTP + 0.0261638 DGTP + 0.0253397 DTTP + 0.000215957 FAD + 0.00650293 Fe2+ + 0.00756142 Fe3+ + 0.254849 L-Glutamine + 0.254849 L-Glutamate + 0.59329 Glycine + 0.208303 GTP + 47.0666 H2O + 0.0917461 L-Histidine + 0.281354 L-Isoleucine + 0.189029 Potassium + 0.436303 L-Leucine + 0.332324 L-Lysine + 0.148832 L-Methionine + 0.00840103 Magnesium + 0.000215957 5,10-Methylenetetrahydrofolate + 0.000669178 Mn2+ + 9.68419e-05 Menaquinol 8 + 0.00177318 NAD+ + 0.000432883 NADP+ + 0.179414 L-Phenylalanine + 0.214074 L-Proline + 0.000215957 Pyridoxal 5'-phosphate + 0.000215957 Riboflavin + 0.208977 L-Serine + 0.004201 Sulfate + 0.000215957 5,6,7,8-Tetrahydrofolate + 0.000215957 Thiamine diphosphate + 0.245675 L-Threonine + 0.0550478 L-Tryptophan + 0.133541 L-Tyrosine + 0.0968419 Undecaprenyl-diphospho-N-acetylmuramoyl-(N-acetylglucosamine)-L-ala-D-glu-meso-2,6-diaminopimeloyl-D-ala-D-ala + 0.139553 UTP + 0.409798 L-Valine + 0.000330231 Zinc -> 52.2462 ADP + 52.2462 H+ + 52.242 Phosphate + 0.749462 Diphosphate | cytosol | - | - | -
Cystathionine b synthase | L-Homocysteine + L-Serine -> H2O + L Cystathionine | cytosol | - | - | -
Cystathionine g lyase | H2O + L Cystathionine -> 2-Oxobutanoate + L-Cysteine + Ammonium | cytosol | - | WP_040879487.1 | -
3 hydroxyacyl CoA dehydratase  3 hydroxydodecanoyl CoA | (S)-3-Hydroxydodecanoyl-CoA <-> H2O + Trans Dodec 2 enoyl CoA | cytosol | - | WP_008615227.1 | -
Glutathione peroxidase | Oxidized glutathione + 2 H2O <-> 2 Reduced glutathione + Hydrogen peroxide | extracellular space | - | WP_008610556.1 | -
3 hydroxyacyl CoA dehydrogenase  acetoacetyl CoA | Acetoacetyl-CoA + H+ + NADH <-> NAD+ + S 3 Hydroxybutyryl CoA | cytosol | - | WP_008615930.1 or WP_040880121.1 | -
3 hydroxyacyl CoA dehydratase  3 hydroxybutanoyl CoA | S 3 Hydroxybutyryl CoA <-> Crotonoyl-CoA + H2O | cytosol | - | WP_008615227.1 | -
IMP cyclohydrolase | 5-Formamido-1-(5-phospho-D-ribosyl)imidazole-4-carboxamide -> H2O + IMP | cytosol | 3.5.4.10 | WP_008612050.1 | -
Acetohydroxy acid isomeroreductase | (S)-2-Acetolactate + H+ + NADPH -> (R)-2,3-Dihydroxy-3-methylbutanoate + NADP+ | cytosol | 1.1.1.86 | WP_008614787.1 | -
Phosphoglycerate kinase | 3-Phospho-D-glyceroyl phosphate + ADP <-> 3-Phospho-D-glycerate + ATP | cytosol | - | WP_008611529.1 | -
Phosphoglycerate mutase | 3-Phospho-D-glycerate <-> D-Glycerate 2-phosphate | cytosol | 5.4.2.12 | WP_008612210.1 | -
Pyruvate synthase | CoA + Pyruvate + Ferredoxin (oxidized form 4:2) <-> Acetyl-CoA + CO2 + H+ + Ferredoxin (reduced form 4:2) | cytosol | - | - | -
Hydroxymethylglutaryl CoA synthase (ir) | Acetoacetyl-CoA + Acetyl-CoA + H2O -> CoA + H+ + Hydroxymethylglutaryl CoA | cytosol | 2.3.3.10 | - | -
Hydroxymethylglutaryl CoA reductase (ir) | 2 H+ + 2 NADPH + Hydroxymethylglutaryl CoA -> CoA + 2 NADP+ + R Mevalonate | cytosol | 1.1.1.34 | WP_008611018.1 | -
PPGKr | D-Glucose 6-phosphate + H2O -> D-Glucose + Phosphate | cytosol | 3.1.3.9 | WP_008612490.1 | -
Xylose isomerase | D-Fructose -> D-Glucose | cytosol | 5.3.1.5 | WP_008613866.1 | -

Genes: WP_008612864.1, WP_008614426.1, WP_008612245.1, WP_040879487.1, WP_008615227.1, WP_008610556.1, WP_008615930.1, WP_040880121.1, WP_008611018.1, WP_008612050.1, WP_008614787.1, WP_008611529.1, WP_008612210.1, WP_008612490.1, WP_008613866.1